One subsystem of Dekkera_bruxellensis (Yeast-Species-GEMs, models), a genome-scale metabolic model of Brettanomyces bruxellensis: 15 reactions and 10 genes.

1. acetyl-CoA C-acetyltransferase, EC 2.3.1.9
   2 acetyl-CoA <=> acetoacetyl-CoA + coenzyme A  (cytoplasm)
   Genes: A0A3F2Y8B3_DEKBR

2. acetyl-CoA C-acetyltransferase, EC 2.3.1.9
   2 acetyl-CoA <=> acetoacetyl-CoA + coenzyme A  (mitochondrion)
   Genes: A0A3F2Y8B3_DEKBR

3. aldehyde dehydrogenase (acetylaldehyde, NAD), EC 1.2.1.5
   acetaldehyde + H2O + NAD => acetate + 2 H+ + NADH  (mitochondrion)
   Genes: Dekkera_bruxellensis@Seq_1901 or A0A3F2Y088_DEKBR or Dekkera_bruxellensis@Seq_5334

4. aldehyde dehydrogenase (acetylaldehyde, NADP), EC 1.2.1.5
   acetaldehyde + H2O + NADP(+) => acetate + 2 H+ + NADPH  (mitochondrion)
   Genes: Dekkera_bruxellensis@Seq_1901 or A0A3F2Y088_DEKBR or Dekkera_bruxellensis@Seq_5334

5. aldehyde dehydrogenase (indole-3-acetaldehyde, NAD), EC 1.2.1.5
   H2O + indol-3-ylacetaldehyde + NAD => 2 H+ + indole-3-acetate + NADH  (mitochondrion)
   Genes: Dekkera_bruxellensis@Seq_1901 or A0A3F2Y088_DEKBR or Dekkera_bruxellensis@Seq_5334

6. aldehyde dehydrogenase (indole-3-acetaldehyde, NADP), EC 1.2.1.5
   H2O + indol-3-ylacetaldehyde + NADP(+) => 2 H+ + indole-3-acetate + NADPH  (mitochondrion)
   Genes: Dekkera_bruxellensis@Seq_1901 or A0A3F2Y088_DEKBR or Dekkera_bruxellensis@Seq_5334

7. Aminobutyraldehyde dehydrogenase, EC 1.2.1.5
   4-aminobutanal + H2O + NAD => gamma-aminobutyrate + 2 H+ + NADH  (mitochondrion)
   Genes: Dekkera_bruxellensis@Seq_1901 or A0A3F2Y088_DEKBR or Dekkera_bruxellensis@Seq_5334

8. saccharopine dehydrogenase (NADP, L-glutamate forming), EC 1.5.1.10
   H+ + L-allysine + L-glutamate + NADPH => H2O + L-saccharopine + NADP(+)  (cytoplasm)
   Genes: A0A3F2Y287_DEKBR

9. saccharopine dehydrogenase (NAD, L-lysine forming), EC 1.5.1.7
   H2O + L-saccharopine + NAD => 2-oxoglutarate + H+ + L-lysine + NADH  (cytoplasm)
   Genes: A0A3F2Y6B9_DEKBR

10. aldehyde dehydrogenase (acetaldehyde, NADP), EC 1.2.1.4
   acetaldehyde + H2O + NADP(+) => acetate + 2 H+ + NADPH  (cytoplasm)
   Genes: Dekkera_bruxellensis@Seq_1901 or A0A3F2Y088_DEKBR or Dekkera_bruxellensis@Seq_5334

11. aldehyde dehydrogenase (indole-3-acetaldehyde, NADP), EC 1.2.1.4
   H2O + indol-3-ylacetaldehyde + NADP(+) => 2 H+ + indole-3-acetate + NADPH  (cytoplasm)
   Genes: Dekkera_bruxellensis@Seq_1901 or A0A3F2Y088_DEKBR or Dekkera_bruxellensis@Seq_5334

12. succinate-semialdehyde dehydrogenase (NADP), EC 1.2.1.16
   H2O + NADP(+) + succinic semialdehyde => 2 H+ + NADPH + succinate  (cytoplasm)
   Genes: A0A3F2Y924_DEKBR

13. glycine-cleavage complex (lipoamide), EC 1.2.4.2, 1.4.4.2, 1.8.1.4, 2.1.2.10, 2.3.1.61
   dihydrolipoamide + NAD => H+ + lipoamide + NADH  (mitochondrion)
   Genes: A0A3F2XZK2_DEKBR and A0A3F2Y993_DEKBR and A0A3F2Y5R0_DEKBR

14. oxoglutarate dehydrogenase (lipoamide), EC 1.2.4.2, 1.8.1.4, 2.3.1.61
   2-oxoglutarate + H+ + lipoamide => carbon dioxide + S(8)-succinyldihydrolipoamide  (mitochondrion)
   Genes: A0A3F2XZK2_DEKBR and A0A3F2Y993_DEKBR and A0A3F2Y5R0_DEKBR

15. oxoglutarate dehydrogenase (dihydrolipoamide S-succinyltransferase), EC 1.2.4.2, 1.8.1.4, 2.3.1.61
   coenzyme A + S(8)-succinyldihydrolipoamide => dihydrolipoamide + succinyl-CoA  (mitochondrion)
   Genes: A0A3F2XZK2_DEKBR and A0A3F2Y993_DEKBR and A0A3F2Y5R0_DEKBR

Subsystem: Lysine degradation